Pathway: Sulfur relay system - Clostridium carboxidivorans
KEGG pathway cck04122
Organism: Clostridium carboxidivorans (Prokaryotes > Bacteria > Clostridia > Clostridium)
Genes are placed on KEGG's reference pathway by orthology. The organism may not use every step.
Class: Genetic Information Processing > Folding, sorting and degradation

Interactions and regulation (reference wiring, genes placed by orthology)
Key: -> activation, -| inhibition, => induced expression, =| repressed expression, --- binding, -+- dissociation, ..> indirect effect, -/- lost interaction, ... state change.
Ccar_00360 [iscS]/Ccar_07085 [iscS] -> Ccar_05395 [TST]/Ccar_24665 [TST]
Ccar_12720 [moaD] --- Ccar_12715 [moeB]
Ccar_14500 [ynjE] is linked to Ccar_00360 [iscS]/Ccar_07085 [iscS] (relation type not given)
Ccar_00360 [iscS]/Ccar_07085 [iscS] -> Ccar_12715 [moeB]
Ccar_01315 [thiS] -> Ccar_01320 [thiF]

Genes
Ccar_00360: cysteine desulfurase [K04487; EC 2.8.1.7]
Ccar_07085: cysteine desulfurase [K04487; EC 2.8.1.7]
Ccar_05395: sulfurtransferase [K01011; EC 2.8.1.1, 2.8.1.2]
Ccar_24665: sulfurtransferase [K01011; EC 2.8.1.1, 2.8.1.2]
Ccar_07090: thiouridylase [K00566; EC 2.8.1.13]
Ccar_23325: molybdenum cofactor biosynthesis protein MoeA [K03639; EC 4.1.99.22]
Ccar_12720: molybdenum cofactor biosynthesis protein MoaD [K03636]
Ccar_14500: thiosulfate sulfurtransferase [K21028; EC 2.8.1.11]
Ccar_12715: molybdopterin biosynthesis protein MoeB [K21029; EC 2.7.7.80]
moaC (Ccar_07750): molybdenum cofactor biosynthesis protein MoaC [K03637; EC 4.6.1.17]
Ccar_07755: cytoplasmic protein [K03831; EC 2.7.7.75]
Ccar_01315: thiamine biosynthesis protein ThiS [K03154]
Ccar_01320: thiamine biosynthesis protein ThiF [K03148; EC 2.7.7.73]
